Organism: Spirodela polyrhiza
Source: MapMan bin assignment (MapMan store resource 545)

ATPase component (1):
spipo1g0084000

MapMan bin: Chromatin organisation > nucleosome remodeling > ALC1 chromatin remodeling complex
Identifier: 12.4.5
Parent bin: Chromatin organisation > nucleosome remodeling
Child terms with annotated genes: Chromatin organisation > nucleosome remodeling > ALC1 chromatin remodeling complex > ATPase component ALC1 (1)
